1870987.3 (emmamglass/ProbioticsAndWomensHealth): Pentose phosphate pathway
Organism: Collinsella vaginalis
17 reactions and 29 genes.
The model file names no subsystems; reactions are grouped by the subsystem or pathway that their identifiers have in BiGG, VMH, KEGG or MetaCyc, so a group may be only a fragment of its pathway.
Gene identifiers with a prefix, such as cgo:Corgl_0582, appear to be sequence matches in KEGG and can belong to other species.

1. 2-Dehydro-3-Deoxy-D-Gluconate-6-Phosphate D-Glyceraldehyde-3-Phosphate-Lyase (rxn03884_c), EC 4.1.2.-, 4.1.2.14
   2-Keto-3-deoxy-6-phosphogluconate <=> Pyruvate + Glyceraldehyde3-phosphate  (cytosol)
   Genes: cgo:Corgl_0582

2. Transaldolase (rxn33318_c), EC 2.2.1.2
   Glyceraldehyde3-phosphate + Sedoheptulose7-phosphate <=> D-fructose-6-phosphate + D-Erythrose4-phosphate  (cytosol)
   Genes: caer:CSV91_07130

3. D-Fructose 6-phosphate:D-glyceraldehyde-3-phosphate glycolaldehyde transferase (rxn27536_c), EC 2.2.1.1
   D-Xylulose5-phosphate + D-Erythrose4-phosphate <=> Glyceraldehyde3-phosphate + 6-O-phosphonato-beta-D-fructofuranose  (cytosol)
   Genes: caer:CSV91_08195 or apv:Apar_0129 or cgo:Corgl_0642 or caer:CSV91_08190 or cgo:Corgl_0643

4. Transketolase (rxn34273_c), EC 2.2.1.1
   D-Xylulose5-phosphate + alpha-D-Ribose 5-phosphate <=> Glyceraldehyde3-phosphate + Sedoheptulose7-phosphate  (cytosol)
   Genes: caer:CSV91_08195 or apv:Apar_0129 or cgo:Corgl_0642 or caer:CSV91_08190 or cgo:Corgl_0643

5. 2-Deoxy-D-Ribose-5-Phosphate Acetaldehyde-Lyase (D-Glyceraldehyde-3-Phosphate-Forming) (rxn00784_c), EC 4.1.2.4
   deoxyribose-5-phosphate <=> Acetaldehyde + Glyceraldehyde3-phosphate  (cytosol)
   Genes: bka:AH68_02910 or jda:BW727_100876 or tid:Thein_0176

6. D-Glucono-1,5-lactone lactonohydrolase (rxn01107_c), EC 3.1.1.17
   Gluconolactone + H2O <=> GLCN + H+  (cytosol)
   Genes: pstt:CH92_09490

7. Phosphoglucomutase (rxn34262_c), EC 5.4.2.2, 5.4.2.7
   Ribose 1-phosphate <=> alpha-D-Ribose 5-phosphate  (cytosol)
   Genes: sll:SLITO_v1c08020 or cgo:Corgl_0513 or shi:Shel_23220 or glo:Glov_1605 or caer:CSV91_07455

8. 2-Deoxy-D-ribose 1-phosphate 1,5-phosphomutase (rxn01986_c), EC 5.4.2.7
   deoxyribose-1-phosphate <=> deoxyribose-5-phosphate  (cytosol)
   Genes: cgo:Corgl_0513

9. Deoxyribokinase (rxn01987_c), EC 2.7.1.15
   ADP + H+ + deoxyribose-5-phosphate <=> Thyminose + ATP  (cytosol)
   Genes: mbj:KQ51_01759 or erwi:GN242_00030

10. Ribokinase (rxn33469_c), EC 2.7.1.15
   D-Ribose + ATP <=> ADP + H+ + ribose-5-phosphate  (cytosol)
   Genes: mbj:KQ51_01759 or erwi:GN242_00030

11. 5-phosphoribose isomerase (rxn38284_c), EC 5.3.1.6
   ribose-5-phosphate <=> D-Ribulose5-phosphate  (cytosol)
   Genes: sde:Sde_0612 or xsa:SB85_13040 or caer:CSV91_01710 or cgo:Corgl_0181

12. Erythrose-4-Phosphate Epimerase (rxn28146_c), EC 5.1.3.1
   D-Ribulose5-phosphate <=> D-Xylulose5-phosphate  (cytosol)
   Genes: srat:FY406_01145 or caer:CSV91_03050

13. Phosphogluconate Dehydrogenase (Decarboxylating) (rxn38009_c), EC 1.1.1.351, 1.1.1.44
   6-Phospho-D-gluconate + NADP <=> NADPH + CO2 + D-Ribulose5-phosphate  (cytosol)
   Genes: snu:SPNA45_01674

14. 5-phosphoribose pyrophosphorylase (rxn38273_c), EC 2.7.6.1
   ATP + ribose-5-phosphate <=> AMP + H+ + PRPP  (cytosol)
   Genes: caer:CSV91_07915

15. glyceraldehyde ferredoxin oxidoreductase (rxn14108_c), EC 1.2.7.5
   H2O + D-Glyceraldehyde + Oxidizedferredoxin <=> Glycerate + 3 H+ + Reducedferredoxin  (cytosol)
   Genes: cbac:JI75_08715

16. ATP:(R)-glycerate 2-phosphotransferase (rxn27876_c), EC 2.7.1.-, 2.7.1.165, 2.7.1.31
   ATP + Glycerate <=> ADP + H+ + 2-Phospho-D-glycerate  (cytosol)
   Genes: caer:CSV91_07250

17. ATP:2-dehydro-3-deoxy-D-gluconate 6-phosphotransferase (rxn15220_c), EC 2.7.1.45
   ATP + 2-keto-3-deoxygluconate <=> 2-Dehydro-3-deoxy-D-galactonate 6-phosphate + ADP + H+  (cytosol)
   Genes: caer:CSV91_09425